Folate metabolism in Bacteroides uniformis ERR2230160
Subsystem of AGORA2 Bacteroides uniformis ERR2230160, a genome-scale metabolic model of Bacteroides uniformis ERR2230160, version 2.01. It holds 25 reactions and 22 genes.

reaction | equation | compartment | EC | gene rule | PMID
ADCS: 4-amino-4-deoxychorismate synthase | chorismate + L-glutamine -> 4-amino-4-deoxychorismate + L-glutamate | cytosol | 2.6.1.85 | ERR2230160.contigs.RAST.CDS.761 or ERR2230160.contigs.RAST.CDS.761 or ERR2230160.contigs.RAST.CDS.1456 | -
ADCL: 4-aminobenzoate synthase | 4-amino-4-deoxychorismate -> 4-Aminobenzoate + H+ + Pyruvate | cytosol | 4.1.3.38 | ERR2230160.contigs.RAST.CDS.1457 | -
DHPS: dihydropteroate synthase | 2-Amino-4-hydroxy-6-hydroxymethyl-7,8-dihydropteridine + 4-Aminobenzoate -> Dihydropteroate + H2O | cytosol | 2.5.1.15 | ERR2230160.contigs.RAST.CDS.1133 | -
DHFS: dihydrofolate synthase | ATP + Dihydropteroate + L-glutamate -> ADP + 7,8-Dihydrofolate + H+ + phosphate | cytosol | 6.3.2.12 | ERR2230160.contigs.RAST.CDS.1975 and ERR2230160.contigs.RAST.CDS.1975 | -
DHFOR2: dihydrofolate reductase | 7,8-Dihydrofolate + NADP+ <-> Folate + NADPH | cytosol | 1.5.1.3 | ERR2230160.contigs.RAST.CDS.3489 or ERR2230160.contigs.RAST.CDS.2078 | -
DHFR: Dihydrofolate Reductase | 7,8-Dihydrofolate + H+ + NADPH <-> NADP+ + 5,6,7,8-Tetrahydrofolate | cytosol | 1.5.1.3 | ERR2230160.contigs.RAST.CDS.2078 or ERR2230160.contigs.RAST.CDS.3489 | -
FPGS_tm: TetrahydrofolateL-glutamate gamma-ligase (ADP-forming) | ATP + L-glutamate + 5,6,7,8-Tetrahydrofolate -> ADP + H+ + phosphate + Tetrahydrofolyl-[Glu](2) | cytosol | 6.3.2.17 | ERR2230160.contigs.RAST.CDS.1975 and ERR2230160.contigs.RAST.CDS.1975 | -
FTHFL: Formate-Tetrahydrofolate Ligase | ATP + Formate + 5,6,7,8-Tetrahydrofolate -> 10-Formyltetrahydrofolate + ADP + phosphate | cytosol | 6.3.2.17 | ERR2230160.contigs.RAST.CDS.4037 | -
FPGS7: Folylpolyglutamate Synthetase (10Fthf) | 10-Formyltetrahydrofolate + ATP + 4 L-glutamate -> 10-formyltetrahydrofolate-[Glu](5) + ADP + 3 H2O + H+ + phosphate | cytosol | 6.3.2.17 | ERR2230160.contigs.RAST.CDS.1975 and ERR2230160.contigs.RAST.CDS.1975 | -
FTHFD: formyltetrahydrofolate deformylase | 10-Formyltetrahydrofolate + H2O -> Formate + H+ + 5,6,7,8-Tetrahydrofolate | cytosol | 3.5.1.10 | ERR2230160.contigs.RAST.CDS.1951 | -
GLUFORT: Glutamate formiminotransferase (EC 2.1.2.5) @ Glutamate formyltransferase | 5-Formiminotetrahydrofolate + L-glutamate <-> N-Formimidoyl-L-glutamate + H+ + 5,6,7,8-Tetrahydrofolate | cytosol | 2.1.2.5 | ERR2230160.contigs.RAST.CDS.496 | -
MTHFC: Methenyltetrahydrofolate Cyclohydrolase | H2O + 5,10-Methenyltetrahydrofolate <-> 10-Formyltetrahydrofolate + H+ | cytosol | 3.5.4.9 | ERR2230160.contigs.RAST.CDS.4037 or (ERR2230160.contigs.RAST.CDS.1886 and ERR2230160.contigs.RAST.CDS.1886) | -
FOLD3: dihydropteroate synthase | 2-Amino-4-hydroxy-6-hydroxymethyl-7,8-dihydropteridine diphosphate + 4-Aminobenzoate -> Dihydropteroate + Diphosphate | cytosol | 2.5.1.15 | ERR2230160.contigs.RAST.CDS.1133 | -
AKP1: alkaline phosphatase (Dihydroneopterin) | 7,8-dihydroneopterin 3-triphosphate(4-) + 3 H2O -> Dihydroneopterin + 2 H+ + 3 phosphate | cytosol | 3.1.3.1 | ERR2230160.contigs.RAST.CDS.616 or ERR2230160.contigs.RAST.CDS.3691 or ERR2230160.contigs.RAST.CDS.1144 | -
DHNPA: dihydroneopterin aldolase | Dihydroneopterin -> 2-Amino-4-hydroxy-6-hydroxymethyl-7,8-dihydropteridine + glycolaldehyde | cytosol | 4.1.2.25 | ERR2230160.contigs.RAST.CDS.683 | -
HPPK: 2-amino-4-hydroxy-6-hydroxymethyldihydropteridine diphosphokinase | 2-Amino-4-hydroxy-6-hydroxymethyl-7,8-dihydropteridine + ATP -> 2-Amino-4-hydroxy-6-hydroxymethyl-7,8-dihydropteridine diphosphate + AMP + H+ | cytosol | 2.7.6.3 | ERR2230160.contigs.RAST.CDS.4045 or ERR2230160.contigs.RAST.CDS.1730 | -
DAPMDH: Meso-diaminopimelate D-dehydrogenase | meso-2,6-Diaminoheptanedioate + H2O + NADP+ <-> H+ + L-2-Amino-6-oxopimelate + NADPH + Ammonium | cytosol | 1.4.1.16 | ERR2230160.contigs.RAST.CDS.3613 | -
FORTHFC: Formiminotetrahydrofolate Cyclodeaminase (Ec 4.3.1.4) | 5-Formiminotetrahydrofolate + 2 H+ <-> 5,10-Methenyltetrahydrofolate + Ammonium | cytosol | 3.2.1.18 | ERR2230160.contigs.RAST.CDS.498 | -
MTHFD: Methylenetetrahydrofolate Dehydrogenase (NADP) | 5,10-Methylenetetrahydrofolate + NADP+ <-> 5,10-Methenyltetrahydrofolate + NADPH | cytosol | 1.5.1.5 | ERR2230160.contigs.RAST.CDS.1886 and ERR2230160.contigs.RAST.CDS.1886 | -
FTHFCL: 5-Formethyltetrahydrofolate Cyclo-Ligase | 5-formyltetrahydrofolate(2-) + ATP -> ADP + 5,10-Methenyltetrahydrofolate + phosphate | cytosol | 6.3.3.2 | ERR2230160.contigs.RAST.CDS.3310 | -
METFR: methylenetetrahydrofolate reductase NADPH2 | 5-Methyltetrahydrofolate + NADP+ <-> 2 H+ + 5,10-Methylenetetrahydrofolate + NADPH | cytosol | 1.5.1.20 | ERR2230160.contigs.RAST.CDS.2150 | -
r0120: GTP 7, 8-8, 9-Dihydrolase | GTP + H2O -> Formamidopyrimidine nucleoside triphosphate | cytosol | 3.5.4.16 | ERR2230160.contigs.RAST.CDS.990 | -
r0775: Formamidopyrimidine Nucleoside Triphosphate 7, 8-8, 9-Dihydrolase | Formamidopyrimidine nucleoside triphosphate + H2O -> 2,5-Diaminopyrimidine nucleoside triphosphate + Formate + H+ | cytosol | 3.5.4.16 | ERR2230160.contigs.RAST.CDS.990 | -
r0777: GTP 7, 8-8, 9-Dihydrolase | 2,5-Diaminopyrimidine nucleoside triphosphate -> 2,5-Diamino-6-(5-triphosphoryl-3,4-trihydroxy-2-oxopentyl)- amino-4-oxopyrimidine | cytosol | 3.5.4.16 | ERR2230160.contigs.RAST.CDS.990 | -
r0708: 2-Amino-4-Hydroxy-6- (Erythro-1, 2, 3-Trihydroxypropyl) Dihydropteridine Triphosphate 7, 8-8, 9-Dihydrolase | 7,8-dihydroneopterin 3-triphosphate(4-) + H2O -> 2,5-Diamino-6-(5-triphosphoryl-3,4-trihydroxy-2-oxopentyl)- amino-4-oxopyrimidine | cytosol | 3.5.4.16 | ERR2230160.contigs.RAST.CDS.990 | -